Organism: Parasitella parasitica. Proteins placed by automatic annotation (unreviewed entries).

Sub-pathway: D-ribose 5-phosphate from D-ribulose 5-phosphate (non-oxidative stage)
Step 1 of 1: ribose-5-phosphate isomerase (EC 5.3.1.6). Genes: PARPA_11267.1 scaffold 43311 (A0A0B7NER2), PARPA_11636.1 scaffold 44482 (A0A0B7NP84), PARPA_13659.1 scaffold 47024 (A0A0B7NW99)
  aldehydo-D-ribose 5-phosphate = D-ribulose 5-phosphate [RHEA:14657]

Sub-pathway: D-glyceraldehyde 3-phosphate and beta-D-fructose 6-phosphate from D-ribose 5-phosphate and D-xylulose 5-phosphate (non-oxidative stage)
Step 2 of 3: transaldolase (EC 2.2.1.2). Genes: PARPA_05370.1 scaffold 18099 (A0A0B7N7W1), PARPA_09882.1 scaffold 39137 (A0A0B7NL24)
  D-sedoheptulose 7-phosphate + D-glyceraldehyde 3-phosphate = D-erythrose 4-phosphate + beta-D-fructose 6-phosphate [RHEA:17053]

Sub-pathway: D-ribulose 5-phosphate from D-glucose 6-phosphate (oxidative stage)
Step 1 of 3: glucose-6-phosphate dehydrogenase (NADP(+)) (EC 1.1.1.49); glucose-6-phosphate dehydrogenase [NAD(P)(+)] (EC 1.1.1.363). Genes: PARPA_00508.1 scaffold 888 (A0A0B7MVS8), PARPA_04261.1 scaffold 12477 (A0A0B7N4W0), PARPA_11844.1 scaffold 44722 (A0A0B7NG86)
  D-glucose 6-phosphate + NADP(+) = 6-phospho-D-glucono-1,5-lactone + NADPH + H(+) [RHEA:15841]
Step 2 of 3: 6-phosphogluconolactonase (EC 3.1.1.31). Genes: PARPA_03093.1 scaffold 6726 (A0A0B7N3B2)
  6-phospho-D-glucono-1,5-lactone + H2O = 6-phospho-D-gluconate + H(+) [RHEA:12556]
Step 3 of 3: phosphogluconate dehydrogenase (NADP(+)-dependent, decarboxylating) (EC 1.1.1.44). Genes: PARPA_08214.1 scaffold 32258 (A0A0B7N6S7), PARPA_09009.1 scaffold 35302 (A0A0B7NH14)
  6-phospho-D-gluconate + NADP(+) = D-ribulose 5-phosphate + CO2 + NADPH [RHEA:10116]

Sub-pathway: D-xylulose 5-phosphate from D-ribulose 5-phosphate (non-oxidative stage)
Step 1 of 1: ribulose-phosphate 3-epimerase (EC 5.1.3.1). Genes: PARPA_04805.1 scaffold 15639 (A0A0B7MYC3)
  D-ribulose 5-phosphate = D-xylulose 5-phosphate [RHEA:13677]

Pathway: pentose phosphate pathway (carbohydrate degradation) in Parasitella parasitica.
